# Secondary metabolism > phenolics > p-coumaroyl-CoA biosynthesis > p-coumarate:CoA ligase (4CL)

Organism: Oryza alta
Source: MapMan bin assignment (PLAZA 5.0)

Genes assigned to this bin (8):
GWHGAZTO047380, GWHGAZTO016799, GWHGAZTO048768, GWHGAZTO095354, GWHGAZTO088682, GWHGAZTO039911, GWHGAZTO068544, GWHGAZTO094045

Identifier: 9.2.1.3
Parent bin: Secondary metabolism > phenolics > p-coumaroyl-CoA biosynthesis
